heme b biosynthesis I (aerobic)

Organism: Physcomitrella patens
Source: MossCyc enzyme list, placed on PMN pathways by enzyme name (computationally predicted pathway/genome database)

Reaction steps:
1. uroporphyrinogen-III + 4 H+ => coproporphyrinogen III + 4 CO2 (EC 4.1.1.37; UROGENDECARBOX-RXN)
   enzyme: uroporphyrinogen decarboxylase, encoded by Pp3c13_10750, Pp3c18_16840, Pp3c8_16580, Pp3c24_11950
2. coproporphyrinogen III + dioxygen + 2 H+ => protoporphyrinogen IX + 2 CO2 + 2 H2O (EC 1.3.3.3; RXN0-1461)
   enzyme: coproporphyrinogen III oxidase, encoded by Pp3c21_600, Pp3c22_5800, Pp3c15_4200
3. protoporphyrinogen IX + 3 dioxygen => protoporphyrin IX + 3 hydrogen peroxide (EC 1.3.3.4; PROTOPORGENOXI-RXN)
   enzyme: protoporphyrinogen oxidase, encoded by Pp3c1_34400, Pp3c1_4180
4. protoporphyrin IX + Fe2+ => protoheme + 2 H+ (EC 4.98.1.1; PROTOHEMEFERROCHELAT-RXN; location: periplasm (sensu Gram-negative Bacteria), cytosol)
   enzyme: ferrochelatase, encoded by Pp3c11_6350, Pp3c2_31600, Pp3c1_7091, Pp3c1_7090

Genes (13): Pp3c13_10750, Pp3c18_16840, Pp3c8_16580, Pp3c24_11950, Pp3c21_600, Pp3c22_5800, Pp3c15_4200, Pp3c1_34400, Pp3c1_4180, Pp3c11_6350, Pp3c2_31600, Pp3c1_7091, Pp3c1_7090

Identifier: HEME-BIOSYNTHESIS-II
Pathway class: Heme b Biosynthesis
Part of: superpathay of heme b biosynthesis from glutamate
Linked pathways: heme b -> protoheme + (2E,6E)-farnesyl diphosphate + H2O => ferroheme o + diphosphate; uroporphyrinogen-III -> tetrapyrrole biosynthesis I (from glutamate)
Evidence in the reference record: experimental

Summary (from the reference record of this pathway):
General background: Heme (protoheme, heme b) is an iron-containing prosthetic group found in many essential proteins including cytochromes and heme-containing globins. It is a porphyrin member of the cyclic tetrapyrroles. It is biosynthesized as protoheme, but different derivatives of protoheme can be formed that differ in modifications to the porphyrin ring, including how it is bound to the protein, such as for instance in heme o or heme d. The protoheme biosynthetic pathway shown here for plants is generally found in archae and some bacteria (including ECOLI) [PMID 13680202] [PMID 12177321] [PMID 16093570]. In all these organisms the tetrapyrrole biosynthesis pathway starts with glutamate (see tetrapyrrole biosynthesis I (from glutamate)). Plants biosynthesize heme and compounds derived from heme via glutamate for various biological functions such as photosynthetic and respiratory cytochromes (energy transduction), oxidases (catalase, peroxidase) employed for scavenging reactive oxygen species (ROS), hemoglobin including leghemoglobin (oxygen homeostasis) and cytochrome P450 for the production of specialized (secondary) metabolites [PMID 17416636]. There is a similar pathway for the biosynthesis of heme in E.coli and several other species of bacteria. However, it includes an enzyme, anaerobic coproporphyrinogen III oxidase (EC 1.3.99.22), that can catalyze the transition from coproporphyrinogen III to protoporphyrinogen IX without the need for molecular oxygen. This enzyme is found in many bacteria, but does not appear to be present in archaea or eukarya (the only reference for the enzyme in a eukaryote is in the organism Tetrahymena thermophila, but this finding is based on sequence analysis alone, and has not been verified biochemically) [PMID 12114526]. About the pathway: There are several branchpoints along the way from glutamate to heme that give rise to various other essential, structural related compounds of heme. One branch point at uroporphyrinogen-III leads to biosynthesis of siroheme (see siroheme biosynthesis), a heme-like prosthetic group that is found in only two but indispensable plant enzymes, sulfite and nitrite reductases [PMID 9006913]. A second branch point at protoporphyrin IX leads to biosynthesis of chlorophyll in plants (see 3,8-divinyl-chlorophyllide a biosynthesis I (aerobic, light-dependent)) and bacteriochlorophyll in photosynthetic bacteria. Two enzymes at that branchpoint, i.e. ferrochelatase [PMID 17416636] and Mg-chelatase decide whether protoporphyrin IX is channeled towards Mg-containing chlorophyllides or Fe-containing hemes. The two ferrochelatases (FC1 and FC2) found in Arabidopsis thaliana have been identified and characterized. The difference in expression pattern and localization between the two ferrochelatases has been interpreted as a division of the corresponding function. FC1 has been shown to be co-expressed with the entry enzyme of the tetrapyrrole biosynthesis I (from glutamate), i.e. glutamyl-tRNA reductase (HEMA2) and is involved under normal conditions in heme biosynthesis in non-photosynthetic tissues. However, under oxidative stress, FC1 together with HEMA2 is induced in photosynthetic tissues and contributes to heme supply for defensive hemoproteins such as cytochrome P450's. The other cooperative pair, i.e. FC2 and HEMA1 is involved under normal conditions in heme biosynthesis in photosynthetic tissues [PMID 17416636]. Two more enzymes involved in the heme biosynthesis have been characterized in Arabidopsis thaliana so far. Coproporphyrinogen III oxidase, which forms protoporphyrinogen IX by oxidative decarboxylation and protoporphyrinogen oxidase generating protoporphyrin IX the aforementioned branchpoint compound of the pathway [PMID 8982084].
